XMP biosynthesis via de novo pathway in Bacteroides caecimuris

Class: Purine metabolism. Proteins placed by automatic annotation (unreviewed entries).

Sub-pathway: XMP from IMP
Step 1 of 1: IMP dehydrogenase (EC 1.1.1.205). Genes: guaB (A4V03_01210, A0A1C7GYE9)
  IMP + NAD(+) + H2O = XMP + NADH + H(+) [RHEA:11708]
